MapMan bin: Photosynthesis > photophosphorylation > ATP synthase complex > assembly > assembly factor (CGL160)
Species: Chenopodium quinoa
Database: MapMan bin assignment (PLAZA 5.0)
Identifier: 1.1.9.3.1
Parent bin: Photosynthesis > photophosphorylation > ATP synthase complex > assembly

Genes assigned to this bin (2):
- AUR62037610
- LOC110686207 (uncharacterized LOC110686207)
